LOC101505619 targets
Cicer arietinum, PlantRegMap

Product: dehydration-responsive element-binding protein 1E-like
Method: promoter motif matches that lie in conserved elements or pass the FunTFBS conservation filter

Targets with a functional binding site (FunTFBS) (25):
LOC101515279, LOC101498659, LOC101511661, LOC105853003, LOC101495768, LOC101509675, LOC101500874, LOC101507453, LOC101511557, LOC101504026, LOC101514299, LOC101503563, trnI-GAU, LOC101508122, LOC101511889, LOC101496094, LOC101499552, LOC101501405, LOC101514634, LOC101495551, LOC101507483, LOC101504540, LOC101488810, LOC101501295, LOC101494854

Targets with a motif in a conserved element (180):
LOC101493510, TRNAE-CUC, LOC101505910, LOC101507344, LOC105852402, LOC101507829, LOC101509125, LOC101511490, LOC101500867, LOC101512516, LOC101488415, LOC101514013, LOC101509201, LOC101502532, LOC101513994, LOC101501864, LOC105852816, LOC101490808, LOC101507542, LOC101506095, CiarC_r002, LOC101501512, LOC101494376, LOC101493587, LOC101513159,
LOC101504716, LOC101492112, LOC101488907, LOC101504852, LOC101491958, UGT73F5, LOC101513757, TRNAC-GCA, LOC101512129, LOC101492522, LOC101488926, LOC101499883, LOC101505725, LOC101493057, LOC105852280, LOC101503830, LOC101492328, TRNAE-UUC, LOC101507998, LOC101495004, LOC101506215, LOC101493061, LOC101509255, LOC101488890, LOC101491856,
LOC101499486, TRNAP-AGG, LOC101514667, LOC101511778, rps19, LOC101490311, LOC101512109, LOC101508575, LOC105851902, LOC101504517, LOC105851913, LOC105851060, LOC105852122, LOC105851429, LOC101495326, LOC101512998, LOC101488321, LOC101512075, LOC101498952, LOC101488878, LOC105852972, LOC101511502, LOC101511187, LOC101490463, LOC101499806,
trnV-GAC, LOC101498569, LOC101507838, LOC101492631, LOC101514530, LOC101514900, LOC101492354, LOC101492520, LOC101511640, LOC101489635, LOC101490475, LOC101504786, LOC101503317, LOC101508343, LOC101491838, LOC101501741, LOC101512134, LOC101490326, LOC101497586, LOC101512723, LOC101503778, TRNAV-GAC, LOC101490568, LOC101504889, LOC101513913,
LOC101507885, LOC101513279, LOC101504775, LOC101496046, LOC101492455, LOC101514596, LOC101497264, LOC105852854, LOC101502549, CiarC_r003, LOC101489869, LOC105852764, LOC101506557, LOC101490739, LOC101514597, LOC101498187, TRNAL-UAA, LOC101502704, LOC101498432, LOC101494794, LOC101507636, LOC101500008, LOC101490820, LOC101496648, LOC101512755,
LOC101509865, LOC101492419, LOC101514323, LOC101492342, LOC101494047, LOC101495214, LOC101498308, LOC101503117, LOC101508070, TRNAS-CGA, LOC101511644, LOC101497945, LOC105852201, LOC101510742, LOC101504089, LOC101495580, LOC101510114, LOC101501945, LOC101510715, LOC105852305, LOC101511580, LOC101513180, LOC101497590, LOC101510269, LOC101489861,
LOC101511321, LOC105852296, LOC101491794, LOC101510416, LOC105852014, LOC101515269, LOC101515435, LOC105852666, LOC101504357, LOC101495557, LOC101513144, LOC101506235, LOC105851833, LOC101491279, LOC101509720, LOC101508816, LOC101489288, LOC101491289, LOC101511749, LOC105851387, LOC101512545, LOC101498299, LOC101489728, LOC101496892, LOC101512669,
LOC101505154, LOC101504622, TRNAL-AAG, LOC101512215, LOC101505792
